Organism: Solanum pennellii
Source: SpennelliiCyc enzyme list, placed on PMN pathways by enzyme name (computationally predicted pathway/genome database)

Reactions in order:
1. 3-phospho-D-glycerate + NAD+ <=> H+ + 3-phosphooxypyruvate + NADH (EC 1.1.1.95)
   enzyme: D-3-phosphoglycerate dehydrogenase, encoded by Sopen03g031170, Sopen03g041580, Sopen10g019950, Sopen11g010190
2. L-glutamate + 3-phosphooxypyruvate <=> O-phospho-L-serine + 2-oxoglutarate (EC 2.6.1.52)
   enzyme: 3-phosphoserine aminotransferase, encoded by Sopen02g027630
3. O-phospho-L-serine + H2O => L-serine + phosphate (EC 3.1.3.3; location: periplasm (sensu Gram-negative Bacteria), cytosol)
   no enzyme is linked to this step in the database

Genes (5): Sopen03g031170, Sopen03g041580, Sopen10g019950, Sopen11g010190, Sopen02g027630

This is the pathway L-serine biosynthesis I

Identifier: SERSYN-PWY
Pathway class: L-serine Biosynthesis
Linked pathways: 3-phospho-D-glycerate -> glycolysis I (from glucose 6-phosphate); L-serine -> L-tryptophan biosynthesis -> glycine biosynthesis I -> L-cysteine biosynthesis I; 3-phospho-D-glycerate -> Glycolysis
Evidence in the reference record: experimental

Summary (from the reference record of this pathway):
Serine biosynthesis in plants proceeds by two pathways, the so called phosphorylated pathway and the glycolate pathway. In the phosphorylated pathway (depicted here), serine is derived from 3-phosphoglycerate, an intermediate of glycolysis. This pathway also operates in bacteria, yeast, and animals. In the glycolate pathway, which is part of photorespiration (photorespiration), serine is derived from glycolate via glycine. The glycolate pathway dominates in the photosynthetic tissues. Most of the serine produced in this pathway continues with the photorespiration pathway and is returned to Calvin cycle via hydroxypyruvate and glycerate. The phosphorylated pathway is thought to contribute to serine biosynthesis in the dark and in non-photosynthetic tissues. Genes of the phosphorylated pathway are upregulated by high salinity, flood and cold. It indicates that the phosphorylated pathway is also important in supplying serine under environmental stresses.
